Organism: Cucumis sativus L.
Source: MapMan bin assignment (PLAZA 5.0)

Metallothionein (2):
CsaV3_3G034920, CsaV3_3G006310

MapMan bin: External stimuli response > toxic compounds > heavy metal
Identifier: 26.7.1
Parent bin: External stimuli response > toxic compounds
Child terms with annotated genes: External stimuli response > toxic compounds > heavy metal > metallothionein (2)
